Organism: Sphaerochaeta pleomorpha str. Grapes. Proteins placed by automatic annotation (unreviewed entries).

Sub-pathway: D-ribose 5-phosphate from beta-D-ribopyranose
Step 2 of 2: ribokinase (EC 2.7.1.15). Genes: rbsK (SpiGrapes_1098, G8QS60), rbsK (SpiGrapes_1745, G8QXI0)
  D-ribose + ATP = D-ribose 5-phosphate + ADP + H(+) [RHEA:13697]

Pathway: D-ribose degradation (carbohydrate metabolism) in Sphaerochaeta pleomorpha str. Grapes.
